Organism: Cardamine hirsuta
Source: MapMan bin assignment (PLAZA 5.0)

Genes assigned to this bin (2):
- CARHR211610
- CARHR228390

MapMan bin: Protein modification > phosphorylation > protein aspartate phosphatase superfamily > FCP phosphatase families > subcluster H/CPL1-2 phosphatase
Identifier: 18.4.26.1.5
Parent bin: Protein modification > phosphorylation > protein aspartate phosphatase superfamily > FCP phosphatase families
